N-acetylneuraminate degradation in Mycoplasma todarodis

Class: Amino-sugar metabolism. Proteins placed by automatic annotation (unreviewed entries).

Sub-pathway: D-fructose 6-phosphate from N-acetylneuraminate
Step 5 of 5: glucosamine-6-phosphate deaminase (EC 3.5.99.6). Genes: nagB (C4B25_01400, A0A4R0XLG7)
  alpha-D-glucosamine 6-phosphate + H2O = beta-D-fructose 6-phosphate + NH4(+) [RHEA:12172]
